Thiamine diphosphate biosynthesis in Hydrogenimonas thermophila

Class: Cofactor biosynthesis. Proteins placed by automatic annotation (unreviewed entries).

Sub-pathway: thiamine diphosphate from thiamine phosphate
Step 1 of 1: thiamine-phosphate kinase (EC 2.7.4.16). Genes: thiL (SAMN05216234_1429, A0A1I5TAX5)
  thiamine phosphate + ATP = thiamine diphosphate + ADP [RHEA:15913]

Not placed at a step:
Member: phosphomethylpyrimidine synthase (EC 4.1.99.17). Genes: thiC (SAMN05216234_101128, A0A1I5KY93)
  5-amino-1-(5-phospho-beta-D-ribosyl)imidazole + S-adenosyl-L-methionine = 4-amino-2-methyl-5-(phosphooxymethyl)pyrimidine + CO + 5'-deoxyadenosine + formate + L-methionine + 3 H(+) [RHEA:24840]
Member: thiazole synthase (EC 2.8.1.10). Genes: thiG (SAMN05216234_1404, A0A1I5T4V7)
  [ThiS sulfur-carrier protein]-C-terminal-Gly-aminoethanethioate + 2-iminoacetate + 1-deoxy-D-xylulose 5-phosphate = [ThiS sulfur-carrier protein]-C-terminal Gly-Gly + 2-[(2R,5Z)-2-carboxy-4-methylthiazol-5(2H)-ylidene]ethyl phosphate + 2 H2O + H(+) [RHEA:26297]
